# Amino sugar and nucleotide sugar metabolism - Paenibacillus marchantiae
KEGG pathway pmah00520
Organism: Paenibacillus marchantiae (Prokaryotes > Bacteria > Bacilli > Paenibacillus)
Derived from the reference map by orthology, which does not show that the pathway is active here.
Class: Metabolism > Glycan biosynthesis and metabolism

UDP-MurNAc biosynthesis, Fru-6P => UDP-MurNAc (module M00995, complete in this genome)
1) D-Fructose 6-phosphate => D-Glucosamine 6-phosphate. L-Glutamine + D-Fructose 6-phosphate <=> L-Glutamate + D-Glucosamine 6-phosphate (R00768, EC 2.6.1.16). Catalysed by glutamine---fructose-6-phosphate transaminase (isomerizing): PTQ21_20625, glmS (PTQ21_01370).
2) D-Glucosamine 6-phosphate <=> alpha-D-Glucosamine 1-phosphate. alpha-D-Glucosamine 1-phosphate <=> D-Glucosamine 6-phosphate (R02060, EC 5.4.2.10). Catalysed by phosphoglucosamine mutase: glmM (PTQ21_01380).
3) alpha-D-Glucosamine 1-phosphate => N-Acetyl-alpha-D-glucosamine 1-phosphate. Acetyl-CoA + alpha-D-Glucosamine 1-phosphate <=> CoA + N-Acetyl-alpha-D-glucosamine 1-phosphate (R05332, EC 2.3.1.157). Catalysed by bifunctional UDP-N-acetylglucosamine pyrophosphorylase / glucosamine-1-phosphate N-acetyltransferase: glmU (PTQ21_05370).
4) N-Acetyl-alpha-D-glucosamine 1-phosphate => UDP-N-acetyl-alpha-D-glucosamine. UTP + N-Acetyl-alpha-D-glucosamine 1-phosphate <=> Diphosphate + UDP-N-acetyl-alpha-D-glucosamine (R00416, EC 2.7.7.23). Catalysed by bifunctional UDP-N-acetylglucosamine pyrophosphorylase / glucosamine-1-phosphate N-acetyltransferase: glmU.
5) UDP-N-acetyl-alpha-D-glucosamine => UDP-N-acetyl-3-(1-carboxyvinyl)-D-glucosamine. Phosphoenolpyruvate + UDP-N-acetyl-alpha-D-glucosamine <=> UDP-N-acetyl-3-(1-carboxyvinyl)-D-glucosamine + Orthophosphate (R00660, EC 2.5.1.7). Catalysed by UDP-N-acetylglucosamine 1-carboxyvinyltransferase: murA (PTQ21_27345), murA (PTQ21_02410), PTQ21_05790.
6) UDP-N-acetyl-3-(1-carboxyvinyl)-D-glucosamine => UDP-N-acetylmuramate. UDP-N-acetylmuramate + NAD+ <=> UDP-N-acetyl-3-(1-carboxyvinyl)-D-glucosamine + NADH + H+ (R03191, EC 1.3.1.98). Catalysed by UDP-N-acetylmuramate dehydrogenase: murB (PTQ21_20400), murB (PTQ21_27350). Alternatively: UDP-N-acetylmuramate + NADP+ <=> UDP-N-acetyl-3-(1-carboxyvinyl)-D-glucosamine + NADPH + H+ (R03192, EC 1.3.1.98). Catalysed by UDP-N-acetylmuramate dehydrogenase: murB.

UDP-Glc biosynthesis, Glc => UDP-Glc (module M00549, complete in this genome)
1) alpha-D-Glucose => alpha-D-Glucose 6-phosphate. ATP + alpha-D-Glucose <=> ADP + alpha-D-Glucose 6-phosphate (R01786, EC 2.7.1.2). Catalysed by glucokinase: PTQ21_28245, PTQ21_06045.
2) alpha-D-Glucose 6-phosphate <=> D-Glucose 1-phosphate. D-Glucose 1-phosphate <=> alpha-D-Glucose 6-phosphate (R00959, EC 5.4.2.2). Catalysed by phosphoglucomutase: PTQ21_02360.
3) D-Glucose 1-phosphate <=> UDP-glucose. UTP + D-Glucose 1-phosphate <=> Diphosphate + UDP-glucose (R00289, EC 2.7.7.9). Catalysed by UTP--glucose-1-phosphate uridylyltransferase: galU (PTQ21_18955), galU (PTQ21_01945), galU (PTQ21_11550).

UDP-Gal biosynthesis, Gal => UDP-Gal (module M00554, complete in this genome)
1) alpha-D-Galactose => alpha-D-Galactose 1-phosphate. ATP + alpha-D-Galactose <=> ADP + alpha-D-Galactose 1-phosphate (R01092, EC 2.7.1.6). Catalysed by galactokinase: PTQ21_29870, PTQ21_10120.
2) alpha-D-Galactose 1-phosphate <=> UDP-alpha-D-galactose. UDP-glucose + alpha-D-Galactose 1-phosphate <=> D-Glucose 1-phosphate + UDP-alpha-D-galactose (R00955, EC 2.7.7.12). Catalysed by UDPglucose--hexose-1-phosphate uridylyltransferase: PTQ21_29860.

UDP-Xyl/L-Ara biosynthesis, UDP-Glc => UDP-Xyl => UDP-L-Ala (module M00997, partly present)
1) UDP-glucose => UDP-glucuronate. UDP-glucose + H2O + 2 NAD+ <=> UDP-glucuronate + 2 NADH + 2 H+ (R00286, EC 1.1.1.22). Catalysed by UDPglucose 6-dehydrogenase: PTQ21_11605.
2) UDP-glucuronate => UDP-D-xylose. UDP-glucuronate <=> UDP-D-xylose + CO2 (R01384, EC 4.1.1.35). Catalysed by UDP-glucuronate decarboxylase: PTQ21_11560.
3) UDP-D-xylose <=> UDP-L-arabinose. Reaction R01473. No gene is listed for this step.

GDP-Man biosynthesis, Fru-6P => GDP-Man (module M01000, partly present)
1) D-Fructose 6-phosphate <=> D-Mannose 6-phosphate. D-Mannose 6-phosphate <=> D-Fructose 6-phosphate (R00772, EC 5.3.1.8). Catalysed by mannose-6-phosphate isomerase: PTQ21_13995.
2) D-Mannose 6-phosphate <=> D-Mannose 1-phosphate. Reaction R01818. No gene is listed for this step.
3) D-Mannose 1-phosphate <=> GDP-mannose. GTP + D-Mannose 1-phosphate <=> Diphosphate + GDP-mannose (R00885, EC 2.7.7.13). Catalysed by mannose-1-phosphate guanylyltransferase: PTQ21_11600.

Further reactions
* 1,6-Anhydro-N-acetyl-beta-muramate => N-Acetylmuramic acid 6-phosphate. ATP + 1,6-Anhydro-N-acetyl-beta-muramate + H2O <=> ADP + N-Acetylmuramic acid 6-phosphate (R12755, EC 2.7.1.170). Catalysed by anhydro-N-acetylmuramic acid kinase: PTQ21_06995.
* UDP-glucose <=> UDP-alpha-D-galactose (R00291, EC 5.1.3.2). Catalysed by UDP-glucose 4-epimerase: galE (PTQ21_29865).
* D-Glucosamine 6-phosphate => D-Fructose 6-phosphate. D-Glucosamine 6-phosphate + H2O <=> D-Fructose 6-phosphate + Ammonia (R00765, EC 3.5.99.6). Catalysed by glucosamine-6-phosphate deaminase: PTQ21_28455, nagB (PTQ21_30690).
* UDP-N-acetyl-alpha-D-glucosamine <=> UDP-N-acetyl-D-mannosamine (R00420, EC 5.1.3.14). Catalysed by UDP-N-acetylglucosamine 2-epimerase (non-hydrolysing): wecB (PTQ21_30785), wecB (PTQ21_02470).
* Chitin => N-Acetyl-D-glucosamine. Chitin + H2O <=> N-Acetyl-D-glucosamine + Chitin (R01206, EC 3.2.1.14). Catalysed by chitinase: PTQ21_02510, PTQ21_04080, PTQ21_11095, PTQ21_04085.
* N-Acetyl-D-mannosamine 6-phosphate <=> N-Acetyl-D-glucosamine 6-phosphate. N-Acetyl-D-glucosamine 6-phosphate <=> N-Acetyl-D-mannosamine 6-phosphate (R02087, EC 5.1.3.9). Catalysed by N-acylglucosamine-6-phosphate 2-epimerase: PTQ21_20350, PTQ21_28255.
* N-Acetyl-D-glucosamine 6-phosphate => D-Glucosamine 6-phosphate. N-Acetyl-D-glucosamine 6-phosphate + H2O <=> D-Glucosamine 6-phosphate + Acetate (R02059, EC 3.5.1.25). Catalysed by N-acetylglucosamine-6-phosphate deacetylase: nagA (PTQ21_25190), PTQ21_28450, nagA (PTQ21_30685).
* N-Acetyl-D-glucosamine => N-Acetyl-D-glucosamine 6-phosphate. Protein N(pi)-phospho-L-histidine + N-Acetyl-D-glucosamine <=> Protein histidine + N-Acetyl-D-glucosamine 6-phosphate (R05199, EC 2.7.1.193). Catalysed by sugar PTS system EIIA component: PTQ21_13350; N-acetylglucosamine PTS system EIICBA or EIICB component: PTQ21_13345.
* Chitosan => D-Glucosaminide. Chitosan + H2O <=> D-Glucosaminide + Chitosan (R02833, EC 3.2.1.132). Catalysed by chitosanase: PTQ21_25180.
* Chitin => Chitobiose. Chitin + H2O <=> Chitobiose + Chitin (R02334, EC 3.2.1.14). Catalysed by chitinase: PTQ21_02510, PTQ21_04080, PTQ21_11095, PTQ21_04085.
* Chitobiose => N-Acetyl-D-glucosamine. Chitobiose + H2O <=> 2 N-Acetyl-D-glucosamine (R00022, EC 3.2.1.52). Catalysed by beta-N-acetylhexosaminidase: nagZ (PTQ21_26210), nagZ (PTQ21_07045), nagZ (PTQ21_18415).
* N-Acetylmuramic acid 6-phosphate <=> N-Acetyl-D-glucosamine 6-phosphate. (R)-Lactate + N-Acetyl-D-glucosamine 6-phosphate <=> N-Acetylmuramic acid 6-phosphate + H2O (R08555, EC 4.2.1.126). Catalysed by N-acetylmuramic acid 6-phosphate etherase: murQ (PTQ21_07005).
* N-Acetylmuramate => N-Acetylmuramic acid 6-phosphate. N-Acetylmuramate + Protein N(pi)-phospho-L-histidine <=> N-Acetylmuramic acid 6-phosphate + Protein histidine (R08559, EC 2.7.1.192). Catalysed by sugar PTS system EIIA component: PTQ21_13350.
* alpha-D-Glucose 6-phosphate <=> beta-D-Fructose 6-phosphate (R02740, EC 5.3.1.9). Catalysed by glucose-6-phosphate isomerase: PTQ21_12475.
* alpha-D-Glucose 6-phosphate <=> D-Fructose 6-phosphate (R13199, EC 5.3.1.9). Catalysed by glucose-6-phosphate isomerase: PTQ21_12475.
* D-Glucose 1-phosphate <=> ADP-glucose. ATP + D-Glucose 1-phosphate <=> Diphosphate + ADP-glucose (R00948, EC 2.7.7.27). Catalysed by glucose-1-phosphate adenylyltransferase: PTQ21_18005, glgD (PTQ21_18010), PTQ21_24075.
* 1,4-beta-D-Xylan => D-Xylose. D-Xylose + 1,4-beta-D-Xylan <=> 1,4-beta-D-Xylan + H2O (R01433, EC 3.2.1.37). Catalysed by xylan 1,4-beta-xylosidase: PTQ21_22820, PTQ21_29515; xylan 1,4-beta-xylosidase: PTQ21_21390.
* Arabinan => L-Arabinose. Arabinan + H2O <=> Arabinan + L-Arabinose (R01762, EC 3.2.1.55). Catalysed by alpha-L-arabinofuranosidase: PTQ21_05745, PTQ21_11030, PTQ21_20090; arabinoxylan arabinofuranohydrolase: PTQ21_22105.
* D-Fructose => D-Fructose 6-phosphate. ATP + D-Fructose <=> ADP + D-Fructose 6-phosphate (R00760, EC 2.7.1.4). Catalysed by fructokinase: PTQ21_14305, PTQ21_03200.
* D-Glucose => alpha-D-Glucose 6-phosphate. Protein N(pi)-phospho-L-histidine + D-Glucose <=> Protein histidine + alpha-D-Glucose 6-phosphate (R02738, EC 2.7.1.199). Catalysed by sugar PTS system EIIA component: PTQ21_13350; maltose/glucose PTS system EIICB component: ptsG (PTQ21_20345); glucose PTS system EIICBA or EIICB component: ptsG (PTQ21_29830), PTQ21_26770.

Other genes on the map
* PTQ21_12845: nucleotide sugar dehydrogenase [K13015; EC 1.1.1.136]
* PTQ21_26435: nucleotide sugar dehydrogenase [K13015; EC 1.1.1.136]
* PTQ21_30780: polysaccharide biosynthesis protein [K15894; EC 4.2.1.115]
* PTQ21_07510: polysaccharide biosynthesis protein [K15894; EC 4.2.1.115]

Modules complete in this genome
* UDP-Glc biosynthesis, Glc => UDP-Glc (M00549)
* UDP-Gal biosynthesis, Gal => UDP-Gal (M00554)
* UDP-GlcNAc biosynthesis, prokaryotes, Fru-6P => UDP-GlcNAc (M00909)
* UDP-MurNAc biosynthesis, Fru-6P => UDP-MurNAc (M00995)
